Pathway: Starch and sucrose metabolism - Corynebacterium incognitum
KEGG pathway cik00500
Organism: Corynebacterium incognitum (Prokaryotes > Bacteria > Actinomycetota > Corynebacterium)
Derived from the reference map by orthology, which does not show that the pathway is active here.
Only part of this genome's gene assignments is listed here.
Class: Metabolism > Carbohydrate metabolism

## Trehalose biosynthesis, D-glucose-1P => trehalose (module M00565, partly present)
1. D-Glucose 1-phosphate => ADP-glucose. ATP + D-Glucose 1-phosphate <=> Diphosphate + ADP-glucose (R00948, EC 2.7.7.27). Catalysed by glucose-1-phosphate adenylyltransferase: glgC (H0194_09810).
2. ADP-glucose => Amylose. Reaction R02421.
3. Amylose <=> Starch (R02110, EC 2.4.1.18). Catalysed by 1,4-alpha-glucan branching enzyme: glgB (H0194_10290).
4. Starch => Maltodextrin. Starch + n H2O <=> (n+1) Maltodextrin (R11261, EC 3.2.1.68). Catalysed by isoamylase: glgX (H0194_01895).
5. Maltodextrin <=> 1-alpha-D-[(1->4)-alpha-D-Glucosyl](n-1)-alpha-D-glucopyranoside. Reaction R01824.
6. 1-alpha-D-[(1->4)-alpha-D-Glucosyl](n-1)-alpha-D-glucopyranoside => alpha,alpha-Trehalose. Reaction R11256.

## Further reactions
Starch => D-Glucose 1-phosphate. Starch + Orthophosphate <=> Amylose + D-Glucose 1-phosphate (R02111, EC 2.4.1.1). Catalysed by 4-alpha-glucanotransferase: malQ (H0194_02870).
D-Glucose 6-phosphate <=> D-Fructose 6-phosphate (R00771, EC 5.3.1.9). Catalysed by glucose-6-phosphate isomerase: pgi (H0194_09005).
alpha,alpha'-Trehalose 6-phosphate => alpha,alpha-Trehalose. alpha,alpha'-Trehalose 6-phosphate + H2O <=> alpha,alpha-Trehalose + Orthophosphate (R02778, EC 3.1.3.12). Catalysed by trehalose 6-phosphate phosphatase: otsB (H0194_03920).
D-Glucose 1-phosphate + ADP-glucose => alpha-Maltose 1-phosphate. ADP-glucose + D-Glucose 1-phosphate <=> ADP + alpha-Maltose 1-phosphate (R11530, EC 2.4.1.342). Catalysed by alpha-maltose-1-phosphate synthase: glgA (H0194_09805).
alpha-Maltose 1-phosphate => Amylose. alpha-Maltose 1-phosphate + Amylose(n) <=> Orthophosphate + Amylose(n+2) (R09994, EC 2.4.99.16). Catalysed by starch synthase (maltosyl-transferring): H0194_10315.
Maltose => D-Glucose + Amylose. Amylose + n D-Glucose <=> n Maltose (R05196, EC 2.4.1.25). Catalysed by 4-alpha-glucanotransferase: malQ.
Sucrose => D-Glucose + D-Fructose. Sucrose + H2O <=> D-Fructose + D-Glucose (R00801, EC 3.2.1.26). Catalysed by beta-fructofuranosidase: H0194_09800.
Sucrose 6-phosphate => D-Fructose + D-Glucose 6-phosphate. Sucrose 6-phosphate + H2O <=> D-Fructose + D-Glucose 6-phosphate (R03921, EC 3.2.1.26). Catalysed by beta-fructofuranosidase: H0194_09800.
